Pathway: Basal cell carcinoma - Eptesicus fuscus (big brown bat)
KEGG pathway efus05217
Organism: Eptesicus fuscus (big brown bat) (Eukaryotes > Animals > Mammals > Chiroptera)
Projected from a reference pathway through KEGG orthologs, so not all of it need apply to this organism.
Class: Human Diseases > Cancer: specific types

## Interactions and regulation (reference wiring, genes placed by orthology)
Key: -> activation, -| inhibition, => induced expression, =| repressed expression, --- binding, -+- dissociation, ..> indirect effect, -/- lost interaction, ... state change.
SHH -| PTCH1
TP53 -/- CDKN1A; GADD45A/GADD45B/GADD45G; BAX; BAK1; DDB2; POLK
SMO -> SUFU
SUFU -/- GLI1/GLI2/GLI3
GLI1/GLI2/GLI3 => BMP2/BMP4; HHIP; GLI1; PTCH1/PTCH2; WNT2B group (WNT2B, WNT2, WNT3, WNT3A, WNT4, WNT5A, WNT5B, WNT6, WNT7B, WNT7A, WNT8B, WNT8A, WNT9B, WNT9A, WNT10B, WNT10A, WNT11, WNT16, WNT1)
WNT2B group -> FZD2 group (FZD2, FZD3, FZD4, FZD5, FZD8, FZD6, FZD7, FZD1, FZD9, FZD10)
FZD2 group -> DVL1/DVL2/DVL3
DVL1/DVL2/DVL3 -| GSK3B
GSK3B -| CTNNB1
CTNNB1 -> TCF7 group (TCF7, TCF7L1, TCF7L2, LEF1)
KIF7 --- SUFU

## Genes
WNT2B (103291188): protein Wnt-2b [K00182]
WNT2 (103295931): protein Wnt-2 [K00182]
WNT3 (103293168): proto-oncogene Wnt-3 [K00312]
WNT3A (103295011): protein Wnt-3a [K00312]
WNT4 (103291970): protein Wnt-4 [K00408]
WNT5A (103290414): protein Wnt-5a [K00444]
WNT5B (103296720): protein Wnt-5b [K00444]
WNT6 (103289308): protein Wnt-6 [K00445]
WNT7B (103298641): protein Wnt-7b isoform X1 [K00572]
WNT7A (103301570): protein Wnt-7a [K00572]
WNT8B (103288478): protein Wnt-8b [K00714]
WNT8A (103289956): protein Wnt-8a isoform X2 [K00714]
WNT9B (103293257): protein Wnt-9b [K01064]
WNT9A (103295108): protein Wnt-9a isoform X1 [K01064]
WNT10B (103285256): protein Wnt-10b [K01357]
WNT10A (103289307): protein Wnt-10a [K01357]
WNT11 (103293610): protein Wnt-11 isoform X1 [K01384]
WNT16 (103300689): protein Wnt-16 [K01558]
APC (103288721): adenomatous polyposis coli protein [K02085]
APC2 (103294293): adenomatous polyposis coli protein 2 [K02085]
CTNNB1 (103297942): catenin beta-1 [K02105]
AXIN1 (103300773): axin-1 isoform X2 [K02157]
BAX (103297647): apoptosis regulator BAX isoform X1 [K02159]
FZD2 (103293027): frizzled-2 [K02235]
FZD3 (103294343): frizzled-3 isoform X1 [K02329]
DVL1 (103295266): segment polarity protein dishevelled homolog DVL-1 isoform X1 [K02353]
DVL2 (103296931): segment polarity protein dishevelled homolog DVL-2 isoform X3 [K02353]
DVL3 (103300676): segment polarity protein dishevelled homolog DVL-3 [K02353]
FZD4 (103296999): frizzled-4 [K02354]
FZD5 (103289361): frizzled-5 [K02375]
FZD8 (103299459): frizzled-8 [K02375]
FZD6 (103292297): frizzled-6 isoform X1 [K02376]
FZD7 (103290536): frizzled-7 [K02432]
FZD1 (103292968): frizzled-1 [K02432]
TCF7 (103286726): transcription factor 7 isoform X1 [K02620]
FZD9 (103286035): frizzled-9 [K02842]
FZD10 (103300402): frizzled-10 [K02842]
GSK3B (103290720): glycogen synthase kinase-3 beta isoform X3 [K03083; EC 2.7.11.26]
WNT1 (103285257): proto-oncogene Wnt-1 [K03209]
POLK (103305339): DNA polymerase kappa [K03511; EC 2.7.7.7]
AXIN2 (103293117): axin-2 [K04385]
GADD45A (103284106): growth arrest and DNA damage-inducible protein GADD45 alpha isoform X1 [K04402]
GADD45B (103294264): growth arrest and DNA damage-inducible protein GADD45 beta [K04402]
GADD45G (103299999): growth arrest and DNA damage-inducible protein GADD45 gamma [K04402]
TP53 (103296897): cellular tumor antigen p53 isoform X2 [K04451]
TCF7L1 (103299070): transcription factor 7-like 1 [K04490]
TCF7L2 (103288569): transcription factor 7-like 2 isoform X1 [K04491]
LEF1 (103293875): lymphoid enhancer-binding factor 1 isoform X1 [K04492]
BMP4 (103283730): bone morphogenetic protein 4 isoform X1 [K04662]
PTCH1 (103297886): protein patched homolog 1 [K06225]
SMO (103297333): smoothened homolog [K06226]
SUFU (103288518): suppressor of fused [K06229]
GLI3 (103293958): zinc finger protein GLI3 [K06230]
HHIP (103288122): hedgehog interacting protein [K06231]
CDKN1A (103295571): cyclin-dependent kinase inhibitor 1 [K06625]
DDB2 (103291020): DNA damage-binding protein 2 [K10140]
PTCH2 (103294797): patched 2 [K11101]
SHH (103299591): sonic hedgehog protein isoform X1 [K11988]
BAK1 (103303014): bcl-2 homologous antagonist/killer [K14021]
GLI1 (103292461): zinc finger protein GLI1 [K16797]
GLI2 (103287730): zinc finger protein GLI2 [K16798]
KIF7 (103304384): kinesin-like protein KIF7 [K18806]
BMP2 (103285662): bone morphogenetic protein 2 [K21283]
